Organism: Mesorhizobium sanjuanii. Proteins placed by automatic annotation (unreviewed entries).

Sub-pathway: heme A from heme O
Step 1 of 1: heme a synthase (EC 1.17.99.9). Genes: ctaA (CN311_19570, A0A2A6FCS5)
  Fe(II)-heme o + 2 A + H2O = Fe(II)-heme a + 2 AH2 [RHEA:63388]

Pathway: heme A biosynthesis (porphyrin-containing compound metabolism) in Mesorhizobium sanjuanii.
